L-lysine degradation via saccharopine pathway in Aspergillus niger CBS 513.88

Class: Amino-acid degradation. Proteins placed by automatic annotation (unreviewed entries).

Other members. Genes: An11g11280 (A2QY46)
